# Polymyxin Resistance (SMP0479088, PW500980)

Organism: Helicobacter cinaedi CCUG 18818 = ATCC BAA-847
Category: Metabolite Pathway / Metabolic
Propagated by homology from SMP0002065

## Reactions among these elements
1. 4-deoxy-4-formamido-α-L-arabinopyranosyl ditrans,octacis-undecaprenyl phosphate + Water => 4-Amino-4-deoxy-α-L-arabinopyranosyl di-trans,octa-cis-undecaprenyl phosphate + Formic acid

## Proteins
Decarboxylase ; Aminotransferase; Uncharacterized protein

## Genes in the diagram
HCBAA847_0309, HCBAA847_0764, HCBAA847_1291, HCBAA847_1551

## Compounds and other labels in the diagram
(KDO)2-lipid A; 10-Formyltetrahydrofolate; 4-Amino-4-deoxy-α-L-arabinopyranosyl di-trans,octa-cis-undecaprenyl phosphate; 4-deoxy-4-formamido-α-L-arabinopyranosyl ditrans,octacis-undecaprenyl phosphate; Carbon dioxide; di-trans,octa-cis-undecaprenyl diphosphate; di-trans,octa-cis-undecaprenyl phosphate; Formic acid; Hydrogen Ion; L-Ara4N-modified KDO2-Lipid A; L-Glutamic acid; NAD; NADH; Oxoglutaric acid; Protein; Tetrahydrofolate; UDP-4-amino-4-deoxy-β-L-arabinopyranose; UDP-4-deoxy-4-formamido-β-L-arabinopyranose; UDP-β-L-Threo-pentapyranos-4-ulose; Uridine diphosphate glucuronic acid; Water

## Summary
UDP-glucuronic acid compound undergoes a NAD dependent reaction through a bifunctional polymyxin resistance protein to produce UDP-Beta-L-threo-pentapyranos-4-ulose. This compound then reacts with L-glutamic acid through a UDP-4-amino-4-deoxy-L-arabinose--oxoglutarate aminotransferase to produce an oxoglutaric acid and UDP-4-amino-4-deoxy-beta-L-arabinopyranose The latter compound interacts with a N10-formyl-tetrahydrofolate through a bifunctional polymyxin resistance protein ArnA, resulting in a tetrahydrofolate, a hydrogen ion and a UDP-4-deoxy-4-formamido-beta-L-arabinopyranose, which in turn reacts with a product of the methylerythritol phosphate and polysoprenoid biosynthesis pathway, di-trans,octa-cis-undecaprenyl phosphate to produce a 4-deoxy-4-formamido-alpha-L-arabinopyranosyl ditrans, octacis-undecaprenyl phosphate. The compound 4-deoxy-4-formamido-alpha-L-arabinopyranosyl ditrans, octacis-undecaprenyl phosphate hypothetically reacts with water and results in the release of a formic acid and 4-amino-4-deoxy-α-L-arabinopyranosyl ditrans,octacis-undecaprenyl phosphate which in turn reacts with a KDO2-lipid A through a 4-amino-4-deoxy-L-arabinose transferase resulting in the release of a di-trans,octa-cis-undecaprenyl phosphate and a L-Ara4N-modified KDO2-Lipid A